Pentose and glucuronate interconversion in Actinacidiphila yanglinensis

Class: Carbohydrate metabolism. Proteins placed by automatic annotation (unreviewed entries).

Member: mannonate dehydratase (EC 4.2.1.8). Genes: SAMN05216223_10642 (A0A1H6AXU9)
  D-mannonate = 2-dehydro-3-deoxy-D-gluconate + H2O [RHEA:20097]
